MapMan bin: Cellular respiration > oxidative phosphorylation > cytochrome c reductase complex > component QCR9
Species: Secale cereale
Database: MapMan bin assignment (PLAZA 5.0)
Identifier: 2.4.3.8
Parent bin: Cellular respiration > oxidative phosphorylation > cytochrome c reductase complex

Genes assigned to this bin (1):
- GWHGASIY017808
